16bestgem Nannochloropsis gaditana: very long chain fatty acid biosynthesis II
Organism: Microchloropsis gaditana
16 reactions and 20 genes.

1. 3-oxo-arachidoyl-CoA synthase (RXN-13294)
   malonyl-CoA + stearoyl-CoA + H+ → 3-oxoicosanoyl-CoA + CO2 + coenzyme A  (cytosol)
   Genes: (Naga_100162g4 and Naga_100608g3 and Naga_100162g5 and Naga_100004g102 and Naga_100083g23) or (Naga_100020g80) or (Naga_100297g2) or (Naga_100174g4) or (Naga_100003g8) or (Naga_100084g23) or (Naga_100004g102) or (Naga_100399g1) or (Naga_100083g23) or (Naga_100017g49) or (Naga_100608g3) or (Naga_100162g5) or (Naga_100162g4) or (Naga_100162g5 and Naga_100162g4)

2. 3-oxo-arachidoyl-CoA reductase (RXN-13298)
   3-oxoicosanoyl-CoA + NADPH + H+ → (3R)-3-hydroxy-arachidoyl-CoA + NADP+  (cytosol)
   Genes: (Naga_100005g68) or (Naga_100013g49) or (Naga_100044g17) or (Naga_100004g168) or (Naga_100004g168 and Naga_100044g17)

3. (3R)-3-hydroxyacyl-CoA hydro-lyase (RXN-13302)
   (3R)-3-hydroxy-arachidoyl-CoA → trans-arachido-2-enoyl-CoA + H2O  (cytosol)
   Genes: (Naga_100091g10) or (Naga_100123g17)

4. trans-arachidon-2-enoyl-CoA reductase (RXN-13306)
   trans-arachido-2-enoyl-CoA + NADPH + H+ → arachidoyl-CoA + NADP+  (cytosol)
   Genes: (Naga_100485g3) or (Naga_100238g1)

5. 3-oxo-behenoyl-CoA synthase (RXN-13295)
   malonyl-CoA + arachidoyl-CoA + H+ → 3-oxobehenoyl-CoA + CO2 + coenzyme A  (cytosol)
   Genes: (Naga_100174g4) or (Naga_100020g80) or (Naga_100003g8) or (Naga_100162g4 and Naga_100608g3 and Naga_100162g5 and Naga_100004g102 and Naga_100083g23) or (Naga_100297g2) or (Naga_100084g23) or (Naga_100004g102) or (Naga_100399g1) or (Naga_100083g23) or (Naga_100017g49) or (Naga_100608g3) or (Naga_100162g5) or (Naga_100162g4) or (Naga_100162g5 and Naga_100162g4)

6. 3-oxo-behenoyl-CoA reductase (RXN-13299)
   3-oxobehenoyl-CoA + NADPH + H+ → (3R)-3-hydroxybehenoyl-CoA + NADP+  (cytosol)
   Genes: (Naga_100013g49) or (Naga_100005g68) or (Naga_100004g168 and Naga_100044g17) or (Naga_100044g17) or (Naga_100004g168)

7. (3R)-3-hydroxyacyl-CoA hydro-lyase (RXN-13303)
   (3R)-3-hydroxybehenoyl-CoA → trans-docos-2-enoyl-CoA + H2O  (cytosol)
   Genes: (Naga_100091g10) or (Naga_100123g17)

8. trans-docosan-2-enoyl-CoA reductase (RXN-13307)
   trans-docos-2-enoyl-CoA + NADPH + H+ → docosanoyl-CoA + NADP+  (cytosol)
   Genes: (Naga_100485g3) or (Naga_100238g1)

9. 3-oxo-lignoceronyl-CoA synthase (RXN-13297)
   malonyl-CoA + docosanoyl-CoA + H+ → 3-oxolignoceroyl-CoA + CO2 + coenzyme A  (cytosol)
   Genes: (Naga_100162g4 and Naga_100608g3 and Naga_100162g5 and Naga_100004g102 and Naga_100083g23) or (Naga_100020g80) or (Naga_100297g2) or (Naga_100174g4) or (Naga_100003g8) or (Naga_100084g23) or (Naga_100004g102) or (Naga_100399g1) or (Naga_100083g23) or (Naga_100017g49) or (Naga_100608g3) or (Naga_100162g5) or (Naga_100162g4) or (Naga_100162g5 and Naga_100162g4)

10. 3-oxo-lignoceroyl-CoA reductase (RXN-13300)
   3-oxolignoceroyl-CoA + NADPH + H+ → (3R)-3-hydroxylignoceroyl-CoA + NADP+  (cytosol)
   Genes: (Naga_100005g68) or (Naga_100013g49) or (Naga_100044g17) or (Naga_100004g168) or (Naga_100004g168 and Naga_100044g17)

11. (3R)-3-hydroxyacyl-CoA hydro-lyase (RXN-13304)
   (3R)-3-hydroxylignoceroyl-CoA → H2O + trans-lignocer-2-enoyl-CoA  (cytosol)
   Genes: (Naga_100091g10) or (Naga_100123g17)

12. trans-lignocero-2-enoyl-CoA reductase (RXN-13308)
   trans-lignocer-2-enoyl-CoA + NADPH + H+ → lignoceroyl-CoA + NADP+  (cytosol)
   Genes: (Naga_100485g3) or (Naga_100238g1)

13. 3-oxo-cerotoyl-CoA synthase (RXN-13296)
   malonyl-CoA + lignoceroyl-CoA + H+ → 3-oxocerotoyl-CoA + CO2 + coenzyme A  (cytosol)
   Genes: (Naga_100174g4) or (Naga_100297g2) or (Naga_100162g4 and Naga_100608g3 and Naga_100162g5 and Naga_100004g102 and Naga_100083g23) or (Naga_100020g80) or (Naga_100003g8) or (Naga_100162g5 and Naga_100162g4) or (Naga_100084g23) or (Naga_100004g102) or (Naga_100399g1) or (Naga_100083g23) or (Naga_100017g49) or (Naga_100608g3) or (Naga_100162g5) or (Naga_100162g4)

14. 3-oxo-cerotoyl-CoA reductase (RXN-13301)
   3-oxocerotoyl-CoA + NADPH + H+ → (3R)-3-hydroxycerotoyl-CoA + NADP+  (cytosol)
   Genes: (Naga_100005g68) or (Naga_100004g168 and Naga_100044g17) or (Naga_100013g49) or (Naga_100044g17) or (Naga_100004g168)

15. (3R)-3-hydroxyacyl-CoA hydro-lyase (RXN-13305)
   (3R)-3-hydroxycerotoyl-CoA → trans-cerot-2-enoyl-CoA + H2O  (cytosol)
   Genes: (Naga_100091g10) or (Naga_100123g17)

16. trans-cerot-2-enoyl-CoA reductase (RXN-13309)
   trans-cerot-2-enoyl-CoA + NADPH + H+ → cerotoyl-CoA + NADP+  (cytosol)
   Genes: (Naga_100485g3) or (Naga_100238g1)